Ribosome - Carassius gibelio (silver crucian carp) (part 19 of 25)
KEGG pathway cgib03010
Organism: Carassius gibelio (silver crucian carp) (Eukaryotes > Animals > Fishes > Cypriniformes)
Genes are placed on KEGG's reference pathway by orthology. The organism may not use every step.

## Genes
  128003895: 5S ribosomal RNA [K01981]
  128003896: 5S ribosomal RNA [K01981]
  128003897: 5S ribosomal RNA [K01981]
  128003898: 5S ribosomal RNA [K01981]
  128003899: 5S ribosomal RNA [K01981]
  128003900: 5S ribosomal RNA [K01981]
  128003901: 5S ribosomal RNA [K01981]
  128003902: 5S ribosomal RNA [K01981]
  128003903: 5S ribosomal RNA [K01981]
  128003904: 5S ribosomal RNA [K01981]
  128003905: 5S ribosomal RNA [K01981]
  128003906: 5S ribosomal RNA [K01981]
  128003907: 5S ribosomal RNA [K01981]
  128003909: 5S ribosomal RNA [K01981]
  128003910: 5S ribosomal RNA [K01981]
  128003911: 5S ribosomal RNA [K01981]
  128003912: 5S ribosomal RNA [K01981]
  128003913: 5S ribosomal RNA [K01981]
  128003914: 5S ribosomal RNA [K01981]
  128003915: 5S ribosomal RNA [K01981]
  128003916: 5S ribosomal RNA [K01981]
  128003917: 5S ribosomal RNA [K01981]
  128003918: 5S ribosomal RNA [K01981]
  128003919: 5S ribosomal RNA [K01981]
  128003920: 5S ribosomal RNA [K01981]
  128003921: 5S ribosomal RNA [K01981]
  128003922: 5S ribosomal RNA [K01981]
  128003923: 5S ribosomal RNA [K01981]
  128003925: 5S ribosomal RNA [K01981]
  128003926: 5S ribosomal RNA [K01981]
  128003927: 5S ribosomal RNA [K01981]
  128003928: 5S ribosomal RNA [K01981]
  128003929: 5S ribosomal RNA [K01981]
  128003930: 5S ribosomal RNA [K01981]
  128003931: 5S ribosomal RNA [K01981]
  128003932: 5S ribosomal RNA [K01981]
  128003933: 5S ribosomal RNA [K01981]
  128003934: 5S ribosomal RNA [K01981]
  128003935: 5S ribosomal RNA [K01981]
  128003936: 5S ribosomal RNA [K01981]
  128003937: 5S ribosomal RNA [K01981]
  128003938: 5S ribosomal RNA [K01981]
  128003939: 5S ribosomal RNA [K01981]
  128003940: 5S ribosomal RNA [K01981]
  128003941: 5S ribosomal RNA [K01981]
  128003942: 5S ribosomal RNA [K01981]
  128003943: 5S ribosomal RNA [K01981]
  128003944: 5S ribosomal RNA [K01981]
  128003945: 5S ribosomal RNA [K01981]
  128003946: 5S ribosomal RNA [K01981]
  128003947: 5S ribosomal RNA [K01981]
  128003948: 5S ribosomal RNA [K01981]
  128003949: 5S ribosomal RNA [K01981]
  128003951: 5S ribosomal RNA [K01981]
  128003952: 5S ribosomal RNA [K01981]
  128003953: 5S ribosomal RNA [K01981]
  128003954: 5S ribosomal RNA [K01981]
  128003955: 5S ribosomal RNA [K01981]
  128003956: 5S ribosomal RNA [K01981]
  128003957: 5S ribosomal RNA [K01981]
  128003958: 5S ribosomal RNA [K01981]
  128003959: 5S ribosomal RNA [K01981]
  128003960: 5S ribosomal RNA [K01981]
  128003961: 5S ribosomal RNA [K01981]
  128003962: 5S ribosomal RNA [K01981]
  128003963: 5S ribosomal RNA [K01981]
  128003964: 5S ribosomal RNA [K01981]
  128003965: 5S ribosomal RNA [K01981]
  128003967: 5S ribosomal RNA [K01981]
  128003968: 5S ribosomal RNA [K01981]
  128003969: 5S ribosomal RNA [K01981]
  128003970: 5S ribosomal RNA [K01981]
  128003971: 5S ribosomal RNA [K01981]
  128003972: 5S ribosomal RNA [K01981]
  128003973: 5S ribosomal RNA [K01981]
  128003974: 5S ribosomal RNA [K01981]
  128003975: 5S ribosomal RNA [K01981]
  128003976: 5S ribosomal RNA [K01981]
  128003977: 5S ribosomal RNA [K01981]
  128003978: 5S ribosomal RNA [K01981]
  128003979: 5S ribosomal RNA [K01981]
  128003980: 5S ribosomal RNA [K01981]
  128003981: 5S ribosomal RNA [K01981]
  128003983: 5S ribosomal RNA [K01981]
  128003984: 5S ribosomal RNA [K01981]
  128003985: 5S ribosomal RNA [K01981]
  128003986: 5S ribosomal RNA [K01981]
  128003987: 5S ribosomal RNA [K01981]
  128003988: 5S ribosomal RNA [K01981]
  128003989: 5S ribosomal RNA [K01981]
  128003990: 5S ribosomal RNA [K01981]
  128003991: 5S ribosomal RNA [K01981]
  128003992: 5S ribosomal RNA [K01981]
  128003993: 5S ribosomal RNA [K01981]
  128003994: 5S ribosomal RNA [K01981]
  128003995: 5S ribosomal RNA [K01981]
  128003996: 5S ribosomal RNA [K01981]
  128003997: 5S ribosomal RNA [K01981]
  128003998: 5S ribosomal RNA [K01981]
  128003999: 5S ribosomal RNA [K01981]
  128004000: 5S ribosomal RNA [K01981]
  128004001: 5S ribosomal RNA [K01981]
  128004002: 5S ribosomal RNA [K01981]
  128004003: 5S ribosomal RNA [K01981]
  128004004: 5S ribosomal RNA [K01981]
  128004005: 5S ribosomal RNA [K01981]
  128004006: 5S ribosomal RNA [K01981]
  128004007: 5S ribosomal RNA [K01981]
  128004009: 5S ribosomal RNA [K01981]
  128004010: 5S ribosomal RNA [K01981]
  128004011: 5S ribosomal RNA [K01981]
  128004012: 5S ribosomal RNA [K01981]
  128004013: 5S ribosomal RNA [K01981]
  128004014: 5S ribosomal RNA [K01981]
  128004015: 5S ribosomal RNA [K01981]
  128004016: 5S ribosomal RNA [K01981]
  128004017: 5S ribosomal RNA [K01981]
  128004018: 5S ribosomal RNA [K01981]
  128004019: 5S ribosomal RNA [K01981]
  128004020: 5S ribosomal RNA [K01981]
  128004021: 5S ribosomal RNA [K01981]
  128004022: 5S ribosomal RNA [K01981]
  128004023: 5S ribosomal RNA [K01981]
  128004025: 5S ribosomal RNA [K01981]
  128004026: 5S ribosomal RNA [K01981]
  128004027: 5S ribosomal RNA [K01981]
  128004028: 5S ribosomal RNA [K01981]
  128004029: 5S ribosomal RNA [K01981]
  128004030: 5S ribosomal RNA [K01981]
  128004031: 5S ribosomal RNA [K01981]
  128004032: 5S ribosomal RNA [K01981]
  128004033: 5S ribosomal RNA [K01981]
  128004034: 5S ribosomal RNA [K01981]
  128004035: 5S ribosomal RNA [K01981]
  128004036: 5S ribosomal RNA [K01981]
  128004037: 5S ribosomal RNA [K01981]
  128004038: 5S ribosomal RNA [K01981]
  128004039: 5S ribosomal RNA [K01981]
  128004040: 5S ribosomal RNA [K01981]
  128004041: 5S ribosomal RNA [K01981]
  128004042: 5S ribosomal RNA [K01981]
  128004043: 5S ribosomal RNA [K01981]
  128004044: 5S ribosomal RNA [K01981]
  128004045: 5S ribosomal RNA [K01981]
  128004046: 5S ribosomal RNA [K01981]
  128004047: 5S ribosomal RNA [K01981]
  128004048: 5S ribosomal RNA [K01981]
  128004049: 5S ribosomal RNA [K01981]
  128004051: 5S ribosomal RNA [K01981]
  128004052: 5S ribosomal RNA [K01981]
  128004053: 5S ribosomal RNA [K01981]
  128004054: 5S ribosomal RNA [K01981]
  128004055: 5S ribosomal RNA [K01981]
  128004056: 5S ribosomal RNA [K01981]
  128004057: 5S ribosomal RNA [K01981]
  128004058: 5S ribosomal RNA [K01981]
  128004059: 5S ribosomal RNA [K01981]
  128004060: 5S ribosomal RNA [K01981]
  128004061: 5S ribosomal RNA [K01981]
  128004062: 5S ribosomal RNA [K01981]
  128004063: 5S ribosomal RNA [K01981]
  128004064: 5S ribosomal RNA [K01981]
  128004065: 5S ribosomal RNA [K01981]
  128004067: 5S ribosomal RNA [K01981]
  128004068: 5S ribosomal RNA [K01981]
  128004069: 5S ribosomal RNA [K01981]
  128004070: 5S ribosomal RNA [K01981]
  128004071: 5S ribosomal RNA [K01981]
  128004072: 5S ribosomal RNA [K01981]
  128004073: 5S ribosomal RNA [K01981]
  128004074: 5S ribosomal RNA [K01981]
  128004075: 5S ribosomal RNA [K01981]
  128004076: 5S ribosomal RNA [K01981]
  128004077: 5S ribosomal RNA [K01981]
  128004078: 5S ribosomal RNA [K01981]
  128004079: 5S ribosomal RNA [K01981]
  128004080: 5S ribosomal RNA [K01981]
  128004081: 5S ribosomal RNA [K01981]
  128004083: 5S ribosomal RNA [K01981]
  128004084: 5S ribosomal RNA [K01981]
  128004085: 5S ribosomal RNA [K01981]
  128004086: 5S ribosomal RNA [K01981]
  128004087: 5S ribosomal RNA [K01981]
  128004088: 5S ribosomal RNA [K01981]
  128004089: 5S ribosomal RNA [K01981]
  128004090: 5S ribosomal RNA [K01981]
  128004091: 5S ribosomal RNA [K01981]
  128004092: 5S ribosomal RNA [K01981]
  128004093: 5S ribosomal RNA [K01981]
  128004094: 5S ribosomal RNA [K01981]
  128004095: 5S ribosomal RNA [K01981]
  128004096: 5S ribosomal RNA [K01981]
  128004097: 5S ribosomal RNA [K01981]
  128004099: 5S ribosomal RNA [K01981]
  128004100: 5S ribosomal RNA [K01981]
  128004101: 5S ribosomal RNA [K01981]
  128004102: 5S ribosomal RNA [K01981]
  128004103: 5S ribosomal RNA [K01981]
  128004104: 5S ribosomal RNA [K01981]
  128004105: 5S ribosomal RNA [K01981]
  128004106: 5S ribosomal RNA [K01981]
  128004107: 5S ribosomal RNA [K01981]
  128004108: 5S ribosomal RNA [K01981]
  128004109: 5S ribosomal RNA [K01981]
  128004110: 5S ribosomal RNA [K01981]
  128004111: 5S ribosomal RNA [K01981]
  128004112: 5S ribosomal RNA [K01981]
  128004113: 5S ribosomal RNA [K01981]
  128004115: 5S ribosomal RNA [K01981]
  128004116: 5S ribosomal RNA [K01981]
  128004117: 5S ribosomal RNA [K01981]
  128004118: 5S ribosomal RNA [K01981]
  128004119: 5S ribosomal RNA [K01981]
  128004120: 5S ribosomal RNA [K01981]
  128004121: 5S ribosomal RNA [K01981]
  128004122: 5S ribosomal RNA [K01981]
  128004123: 5S ribosomal RNA [K01981]
  128004124: 5S ribosomal RNA [K01981]
  128004125: 5S ribosomal RNA [K01981]
  128004126: 5S ribosomal RNA [K01981]
  128004127: 5S ribosomal RNA [K01981]
  128004128: 5S ribosomal RNA [K01981]
  128004129: 5S ribosomal RNA [K01981]
  128004131: 5S ribosomal RNA [K01981]
  128004132: 5S ribosomal RNA [K01981]
  128004133: 5S ribosomal RNA [K01981]
  128004134: 5S ribosomal RNA [K01981]
  128004135: 5S ribosomal RNA [K01981]
  128004136: 5S ribosomal RNA [K01981]
  128004137: 5S ribosomal RNA [K01981]
  128004138: 5S ribosomal RNA [K01981]
  128004139: 5S ribosomal RNA [K01981]
  128004140: 5S ribosomal RNA [K01981]
  128004141: 5S ribosomal RNA [K01981]
  128004142: 5S ribosomal RNA [K01981]
  128004143: 5S ribosomal RNA [K01981]
  128004144: 5S ribosomal RNA [K01981]
  128004145: 5S ribosomal RNA [K01981]
  128004147: 5S ribosomal RNA [K01981]
  128004148: 5S ribosomal RNA [K01981]
  128004149: 5S ribosomal RNA [K01981]
  128004150: 5S ribosomal RNA [K01981]
  128004151: 5S ribosomal RNA [K01981]
  128004152: 5S ribosomal RNA [K01981]
  128004153: 5S ribosomal RNA [K01981]
  128004154: 5S ribosomal RNA [K01981]
  128004155: 5S ribosomal RNA [K01981]
  128004156: 5S ribosomal RNA [K01981]
  128004157: 5S ribosomal RNA [K01981]
  128004158: 5S ribosomal RNA [K01981]
  128004159: 5S ribosomal RNA [K01981]
  128004160: 5S ribosomal RNA [K01981]
  128004161: 5S ribosomal RNA [K01981]
  128004163: 5S ribosomal RNA [K01981]
  128004164: 5S ribosomal RNA [K01981]
  128004165: 5S ribosomal RNA [K01981]
  128004166: 5S ribosomal RNA [K01981]
  128004167: 5S ribosomal RNA [K01981]
  128004168: 5S ribosomal RNA [K01981]
  128004169: 5S ribosomal RNA [K01981]
  128004170: 5S ribosomal RNA [K01981]
  128004171: 5S ribosomal RNA [K01981]
  128004172: 5S ribosomal RNA [K01981]
  128004173: 5S ribosomal RNA [K01981]
  128004174: 5S ribosomal RNA [K01981]
  128004175: 5S ribosomal RNA [K01981]
  128004176: 5S ribosomal RNA [K01981]
  128004177: 5S ribosomal RNA [K01981]
  128004179: 5S ribosomal RNA [K01981]
  128004180: 5S ribosomal RNA [K01981]
  128004181: 5S ribosomal RNA [K01981]
  128004182: 5S ribosomal RNA [K01981]
  128004183: 5S ribosomal RNA [K01981]
  128004184: 5S ribosomal RNA [K01981]
  128004185: 5S ribosomal RNA [K01981]
  128004186: 5S ribosomal RNA [K01981]
  128004187: 5S ribosomal RNA [K01981]
  128004188: 5S ribosomal RNA [K01981]
  128004189: 5S ribosomal RNA [K01981]
  128004190: 5S ribosomal RNA [K01981]
  128004191: 5S ribosomal RNA [K01981]
  128004192: 5S ribosomal RNA [K01981]
  128004193: 5S ribosomal RNA [K01981]
  128004194: 5S ribosomal RNA [K01981]
  128004195: 5S ribosomal RNA [K01981]
  128004196: 5S ribosomal RNA [K01981]
  128004197: 5S ribosomal RNA [K01981]
  128004198: 5S ribosomal RNA [K01981]
  128004199: 5S ribosomal RNA [K01981]
  128004200: 5S ribosomal RNA [K01981]
  128004201: 5S ribosomal RNA [K01981]
  128004202: 5S ribosomal RNA [K01981]
  128004203: 5S ribosomal RNA [K01981]
  128004205: 5S ribosomal RNA [K01981]
  128004206: 5S ribosomal RNA [K01981]
  128004207: 5S ribosomal RNA [K01981]
  128004208: 5S ribosomal RNA [K01981]
  128004209: 5S ribosomal RNA [K01981]
  128004210: 5S ribosomal RNA [K01981]
  128004211: 5S ribosomal RNA [K01981]
  128004212: 5S ribosomal RNA [K01981]
  128004213: 5S ribosomal RNA [K01981]
  128004214: 5S ribosomal RNA [K01981]
  128004215: 5S ribosomal RNA [K01981]
  128004216: 5S ribosomal RNA [K01981]
  128004217: 5S ribosomal RNA [K01981]
  128004218: 5S ribosomal RNA [K01981]
  128004219: 5S ribosomal RNA [K01981]
  128004221: 5S ribosomal RNA [K01981]
  128004222: 5S ribosomal RNA [K01981]
  128004223: 5S ribosomal RNA [K01981]
  128004224: 5S ribosomal RNA [K01981]
  128004225: 5S ribosomal RNA [K01981]
  128004226: 5S ribosomal RNA [K01981]
  128004227: 5S ribosomal RNA [K01981]
  128004228: 5S ribosomal RNA [K01981]
  128004229: 5S ribosomal RNA [K01981]
  128004230: 5S ribosomal RNA [K01981]
  128004231: 5S ribosomal RNA [K01981]
  128004232: 5S ribosomal RNA [K01981]
  128004233: 5S ribosomal RNA [K01981]
  128004234: 5S ribosomal RNA [K01981]
  128004235: 5S ribosomal RNA [K01981]
  128004236: 5S ribosomal RNA [K01981]
  128004237: 5S ribosomal RNA [K01981]
  128004238: 5S ribosomal RNA [K01981]
  128004239: 5S ribosomal RNA [K01981]
  128004240: 5S ribosomal RNA [K01981]
  128004241: 5S ribosomal RNA [K01981]
  128004242: 5S ribosomal RNA [K01981]
  128004243: 5S ribosomal RNA [K01981]
  128004244: 5S ribosomal RNA [K01981]
  128004245: 5S ribosomal RNA [K01981]
  128004246: 5S ribosomal RNA [K01981]
  128004247: 5S ribosomal RNA [K01981]
  128004248: 5S ribosomal RNA [K01981]
  128004249: 5S ribosomal RNA [K01981]
  128004250: 5S ribosomal RNA [K01981]
  128004251: 5S ribosomal RNA [K01981]
  128004252: 5S ribosomal RNA [K01981]
  128004253: 5S ribosomal RNA [K01981]
  128004254: 5S ribosomal RNA [K01981]
  128004255: 5S ribosomal RNA [K01981]
  128004256: 5S ribosomal RNA [K01981]
  128004257: 5S ribosomal RNA [K01981]
  128004258: 5S ribosomal RNA [K01981]
  128004259: 5S ribosomal RNA [K01981]
  128004260: 5S ribosomal RNA [K01981]
  128004262: 5S ribosomal RNA [K01981]
  128004263: 5S ribosomal RNA [K01981]
  128004264: 5S ribosomal RNA [K01981]
  128004265: 5S ribosomal RNA [K01981]
  128004266: 5S ribosomal RNA [K01981]
  128004267: 5S ribosomal RNA [K01981]
  128004268: 5S ribosomal RNA [K01981]
  128004269: 5S ribosomal RNA [K01981]
  128004270: 5S ribosomal RNA [K01981]
  128004271: 5S ribosomal RNA [K01981]
  128004272: 5S ribosomal RNA [K01981]
  128004273: 5S ribosomal RNA [K01981]
  128004274: 5S ribosomal RNA [K01981]
  128004275: 5S ribosomal RNA [K01981]
  128004276: 5S ribosomal RNA [K01981]
  128004277: 5S ribosomal RNA [K01981]
  128004278: 5S ribosomal RNA [K01981]
  128004279: 5S ribosomal RNA [K01981]
  128004280: 5S ribosomal RNA [K01981]
  128004281: 5S ribosomal RNA [K01981]
  128004282: 5S ribosomal RNA [K01981]
  128004283: 5S ribosomal RNA [K01981]
  128004284: 5S ribosomal RNA [K01981]
  128004285: 5S ribosomal RNA [K01981]
  128004286: 5S ribosomal RNA [K01981]
  128004287: 5S ribosomal RNA [K01981]
  128004288: 5S ribosomal RNA [K01981]
  128004289: 5S ribosomal RNA [K01981]
  128004290: 5S ribosomal RNA [K01981]
  128004291: 5S ribosomal RNA [K01981]
  128004292: 5S ribosomal RNA [K01981]
  128004293: 5S ribosomal RNA [K01981]
  128004294: 5S ribosomal RNA [K01981]
  128004295: 5S ribosomal RNA [K01981]
  128004296: 5S ribosomal RNA [K01981]
  128004297: 5S ribosomal RNA [K01981]
  128004298: 5S ribosomal RNA [K01981]
  128004299: 5S ribosomal RNA [K01981]
  128004300: 5S ribosomal RNA [K01981]
  128004301: 5S ribosomal RNA [K01981]
  128004302: 5S ribosomal RNA [K01981]
  128004303: 5S ribosomal RNA [K01981]
  128004304: 5S ribosomal RNA [K01981]
  128004305: 5S ribosomal RNA [K01981]
  128004306: 5S ribosomal RNA [K01981]
  128004308: 5S ribosomal RNA [K01981]
  128004309: 5S ribosomal RNA [K01981]
  128004310: 5S ribosomal RNA [K01981]
  128004311: 5S ribosomal RNA [K01981]
  128004312: 5S ribosomal RNA [K01981]
  128004313: 5S ribosomal RNA [K01981]
  128004314: 5S ribosomal RNA [K01981]
  128004315: 5S ribosomal RNA [K01981]
  128004316: 5S ribosomal RNA [K01981]
  128004317: 5S ribosomal RNA [K01981]
  128004318: 5S ribosomal RNA [K01981]
  128004319: 5S ribosomal RNA [K01981]
  128004320: 5S ribosomal RNA [K01981]
  128004321: 5S ribosomal RNA [K01981]
  128004322: 5S ribosomal RNA [K01981]
  128004323: 5S ribosomal RNA [K01981]
  128004324: 5S ribosomal RNA [K01981]
  128004325: 5S ribosomal RNA [K01981]
  128004326: 5S ribosomal RNA [K01981]
  128004327: 5S ribosomal RNA [K01981]
  128004328: 5S ribosomal RNA [K01981]
  128004329: 5S ribosomal RNA [K01981]
  128004330: 5S ribosomal RNA [K01981]
  128004331: 5S ribosomal RNA [K01981]
  128004332: 5S ribosomal RNA [K01981]
  128004333: 5S ribosomal RNA [K01981]
  128004334: 5S ribosomal RNA [K01981]
  128004335: 5S ribosomal RNA [K01981]
  128004336: 5S ribosomal RNA [K01981]
  128004337: 5S ribosomal RNA [K01981]
  128004338: 5S ribosomal RNA [K01981]
  128004339: 5S ribosomal RNA [K01981]
  128004340: 5S ribosomal RNA [K01981]
  128004341: 5S ribosomal RNA [K01981]
  128004342: 5S ribosomal RNA [K01981]
  128004343: 5S ribosomal RNA [K01981]
  128004344: 5S ribosomal RNA [K01981]
  128004345: 5S ribosomal RNA [K01981]
  128004346: 5S ribosomal RNA [K01981]
  128004347: 5S ribosomal RNA [K01981]
  128004348: 5S ribosomal RNA [K01981]
  128004349: 5S ribosomal RNA [K01981]
  128004350: 5S ribosomal RNA [K01981]
  128004351: 5S ribosomal RNA [K01981]
  128004352: 5S ribosomal RNA [K01981]
  128004353: 5S ribosomal RNA [K01981]
  128004354: 5S ribosomal RNA [K01981]
  128004355: 5S ribosomal RNA [K01981]
  128004356: 5S ribosomal RNA [K01981]
  128004357: 5S ribosomal RNA [K01981]
  128004358: 5S ribosomal RNA [K01981]
  128004359: 5S ribosomal RNA [K01981]
  128004360: 5S ribosomal RNA [K01981]
  128004361: 5S ribosomal RNA [K01981]
  128004362: 5S ribosomal RNA [K01981]
  128004364: 5S ribosomal RNA [K01981]
  128004365: 5S ribosomal RNA [K01981]
  128004366: 5S ribosomal RNA [K01981]
  128004367: 5S ribosomal RNA [K01981]
  128004368: 5S ribosomal RNA [K01981]
  128004369: 5S ribosomal RNA [K01981]
  128004370: 5S ribosomal RNA [K01981]
  128004371: 5S ribosomal RNA [K01981]
  128004372: 5S ribosomal RNA [K01981]
  128004373: 5S ribosomal RNA [K01981]
  128004374: 5S ribosomal RNA [K01981]
  128004375: 5S ribosomal RNA [K01981]
  128004376: 5S ribosomal RNA [K01981]
  128004377: 5S ribosomal RNA [K01981]
  128004378: 5S ribosomal RNA [K01981]
  128004380: 5S ribosomal RNA [K01981]
  128004381: 5S ribosomal RNA [K01981]
  128004382: 5S ribosomal RNA [K01981]
  128004383: 5S ribosomal RNA [K01981]
  128004384: 5S ribosomal RNA [K01981]
  128004385: 5S ribosomal RNA [K01981]
  128004386: 5S ribosomal RNA [K01981]
  128004387: 5S ribosomal RNA [K01981]
  128004388: 5S ribosomal RNA [K01981]
  128004389: 5S ribosomal RNA [K01981]
  128004390: 5S ribosomal RNA [K01981]
  128004391: 5S ribosomal RNA [K01981]
  128004392: 5S ribosomal RNA [K01981]
  128004393: 5S ribosomal RNA [K01981]
  128004394: 5S ribosomal RNA [K01981]
  128004395: 5S ribosomal RNA [K01981]
  128004396: 5S ribosomal RNA [K01981]
  128004397: 5S ribosomal RNA [K01981]
  128004398: 5S ribosomal RNA [K01981]
  128004399: 5S ribosomal RNA [K01981]
  128004400: 5S ribosomal RNA [K01981]
  128004401: 5S ribosomal RNA [K01981]
  128004402: 5S ribosomal RNA [K01981]
  128004403: 5S ribosomal RNA [K01981]
  128004404: 5S ribosomal RNA [K01981]
  128004405: 5S ribosomal RNA [K01981]
  128004406: 5S ribosomal RNA [K01981]
  128004407: 5S ribosomal RNA [K01981]
  128004408: 5S ribosomal RNA [K01981]
  128004409: 5S ribosomal RNA [K01981]
  128004410: 5S ribosomal RNA [K01981]
  128004411: 5S ribosomal RNA [K01981]
  128004412: 5S ribosomal RNA [K01981]
  128004413: 5S ribosomal RNA [K01981]
  128004414: 5S ribosomal RNA [K01981]
  128004416: 5S ribosomal RNA [K01981]
  128004417: 5S ribosomal RNA [K01981]
  128004418: 5S ribosomal RNA [K01981]
  128004419: 5S ribosomal RNA [K01981]
  128004420: 5S ribosomal RNA [K01981]
  128004421: 5S ribosomal RNA [K01981]
  128004422: 5S ribosomal RNA [K01981]
  128004423: 5S ribosomal RNA [K01981]
  128004424: 5S ribosomal RNA [K01981]
  128004425: 5S ribosomal RNA [K01981]
  128004426: 5S ribosomal RNA [K01981]
  128004427: 5S ribosomal RNA [K01981]
  128004428: 5S ribosomal RNA [K01981]
  128004429: 5S ribosomal RNA [K01981]
  128004430: 5S ribosomal RNA [K01981]
  128004431: 5S ribosomal RNA [K01981]
  128004432: 5S ribosomal RNA [K01981]
  128004433: 5S ribosomal RNA [K01981]
  128004434: 5S ribosomal RNA [K01981]
  128004435: 5S ribosomal RNA [K01981]
  128004436: 5S ribosomal RNA [K01981]
  128004437: 5S ribosomal RNA [K01981]
  128004438: 5S ribosomal RNA [K01981]
  128004439: 5S ribosomal RNA [K01981]
  128004440: 5S ribosomal RNA [K01981]
  128004442: 5S ribosomal RNA [K01981]
  128004443: 5S ribosomal RNA [K01981]
  128004444: 5S ribosomal RNA [K01981]
  128004445: 5S ribosomal RNA [K01981]
  128004446: 5S ribosomal RNA [K01981]
  128004447: 5S ribosomal RNA [K01981]
  128004448: 5S ribosomal RNA [K01981]
  128004449: 5S ribosomal RNA [K01981]
  128004450: 5S ribosomal RNA [K01981]
  128004451: 5S ribosomal RNA [K01981]
  128004452: 5S ribosomal RNA [K01981]
  128004453: 5S ribosomal RNA [K01981]
  128004454: 5S ribosomal RNA [K01981]
  128004455: 5S ribosomal RNA [K01981]
  128004456: 5S ribosomal RNA [K01981]
  128004457: 5S ribosomal RNA [K01981]
  128004458: 5S ribosomal RNA [K01981]
  128004459: 5S ribosomal RNA [K01981]
  128004460: 5S ribosomal RNA [K01981]
  128004461: 5S ribosomal RNA [K01981]
  128004462: 5S ribosomal RNA [K01981]
  128004463: 5S ribosomal RNA [K01981]
  128004464: 5S ribosomal RNA [K01981]
  128004465: 5S ribosomal RNA [K01981]
  128004466: 5S ribosomal RNA [K01981]
  128004467: 5S ribosomal RNA [K01981]
  128004468: 5S ribosomal RNA [K01981]
  128004469: 5S ribosomal RNA [K01981]
  128004470: 5S ribosomal RNA [K01981]
  128004471: 5S ribosomal RNA [K01981]
  128004472: 5S ribosomal RNA [K01981]
  128004473: 5S ribosomal RNA [K01981]
  128004474: 5S ribosomal RNA [K01981]
  128004475: 5S ribosomal RNA [K01981]
  128004476: 5S ribosomal RNA [K01981]
  128004477: 5S ribosomal RNA [K01981]
  128004478: 5S ribosomal RNA [K01981]
  128004479: 5S ribosomal RNA [K01981]
  128004480: 5S ribosomal RNA [K01981]
  128004481: 5S ribosomal RNA [K01981]
  128004482: 5S ribosomal RNA [K01981]
  128004483: 5S ribosomal RNA [K01981]
  128004484: 5S ribosomal RNA [K01981]
  128004485: 5S ribosomal RNA [K01981]
  128004486: 5S ribosomal RNA [K01981]
  128004488: 5S ribosomal RNA [K01981]
  128004489: 5S ribosomal RNA [K01981]
  128004490: 5S ribosomal RNA [K01981]
  128004491: 5S ribosomal RNA [K01981]
  128004492: 5S ribosomal RNA [K01981]
  128004493: 5S ribosomal RNA [K01981]
  128004494: 5S ribosomal RNA [K01981]
  128004495: 5S ribosomal RNA [K01981]
  128004496: 5S ribosomal RNA [K01981]
  128004497: 5S ribosomal RNA [K01981]
  128004498: 5S ribosomal RNA [K01981]
  128004499: 5S ribosomal RNA [K01981]
  128004500: 5S ribosomal RNA [K01981]
  128004501: 5S ribosomal RNA [K01981]
  128004502: 5S ribosomal RNA [K01981]
  128004503: 5S ribosomal RNA [K01981]
  128004504: 5S ribosomal RNA [K01981]
  128004505: 5S ribosomal RNA [K01981]
  128004506: 5S ribosomal RNA [K01981]
  128004507: 5S ribosomal RNA [K01981]
  128004508: 5S ribosomal RNA [K01981]
  128004509: 5S ribosomal RNA [K01981]
  128004510: 5S ribosomal RNA [K01981]
  128004511: 5S ribosomal RNA [K01981]
  128004512: 5S ribosomal RNA [K01981]
  128004513: 5S ribosomal RNA [K01981]
  128004514: 5S ribosomal RNA [K01981]
  128004515: 5S ribosomal RNA [K01981]
  128004516: 5S ribosomal RNA [K01981]
  128004517: 5S ribosomal RNA [K01981]
  128004518: 5S ribosomal RNA [K01981]
  128004519: 5S ribosomal RNA [K01981]
  128004520: 5S ribosomal RNA [K01981]
  128004521: 5S ribosomal RNA [K01981]
  128004522: 5S ribosomal RNA [K01981]
  128004523: 5S ribosomal RNA [K01981]
  128004524: 5S ribosomal RNA [K01981]
  128004525: 5S ribosomal RNA [K01981]
  128004526: 5S ribosomal RNA [K01981]
  128004527: 5S ribosomal RNA [K01981]
  128004528: 5S ribosomal RNA [K01981]
  128004529: 5S ribosomal RNA [K01981]
  128004530: 5S ribosomal RNA [K01981]
  128004531: 5S ribosomal RNA [K01981]
  128004532: 5S ribosomal RNA [K01981]
  128004534: 5S ribosomal RNA [K01981]
  128004535: 5S ribosomal RNA [K01981]
  128004536: 5S ribosomal RNA [K01981]
  128004537: 5S ribosomal RNA [K01981]
  128004538: 5S ribosomal RNA [K01981]
  128004539: 5S ribosomal RNA [K01981]
  128004540: 5S ribosomal RNA [K01981]
  128004541: 5S ribosomal RNA [K01981]
  128004542: 5S ribosomal RNA [K01981]
  128004543: 5S ribosomal RNA [K01981]
  128004544: 5S ribosomal RNA [K01981]
  128004545: 5S ribosomal RNA [K01981]
  128004546: 5S ribosomal RNA [K01981]
  128004547: 5S ribosomal RNA [K01981]
  128004548: 5S ribosomal RNA [K01981]
  128004549: 5S ribosomal RNA [K01981]
  128004550: 5S ribosomal RNA [K01981]
  128004551: 5S ribosomal RNA [K01981]
  128004552: 5S ribosomal RNA [K01981]
  128004553: 5S ribosomal RNA [K01981]
  128004554: 5S ribosomal RNA [K01981]
  128004555: 5S ribosomal RNA [K01981]
  128004556: 5S ribosomal RNA [K01981]
  128004557: 5S ribosomal RNA [K01981]
  128004558: 5S ribosomal RNA [K01981]
  128004559: 5S ribosomal RNA [K01981]
  128004560: 5S ribosomal RNA [K01981]
  128004561: 5S ribosomal RNA [K01981]
  128004562: 5S ribosomal RNA [K01981]
  128004563: 5S ribosomal RNA [K01981]
  128004564: 5S ribosomal RNA [K01981]
  128004565: 5S ribosomal RNA [K01981]
  128004566: 5S ribosomal RNA [K01981]
  128004567: 5S ribosomal RNA [K01981]
  128004568: 5S ribosomal RNA [K01981]
  128004569: 5S ribosomal RNA [K01981]
  128004570: 5S ribosomal RNA [K01981]
  128004571: 5S ribosomal RNA [K01981]
  128004572: 5S ribosomal RNA [K01981]
  128004573: 5S ribosomal RNA [K01981]
  128004575: 5S ribosomal RNA [K01981]
  128004576: 5S ribosomal RNA [K01981]
  128004577: 5S ribosomal RNA [K01981]
  128004578: 5S ribosomal RNA [K01981]
  128004579: 5S ribosomal RNA [K01981]
  128004580: 5S ribosomal RNA [K01981]
  128004581: 5S ribosomal RNA [K01981]
  128004582: 5S ribosomal RNA [K01981]
  128004583: 5S ribosomal RNA [K01981]
  128004584: 5S ribosomal RNA [K01981]
  128004585: 5S ribosomal RNA [K01981]
  128004586: 5S ribosomal RNA [K01981]
  128004587: 5S ribosomal RNA [K01981]
  128004588: 5S ribosomal RNA [K01981]
  128004589: 5S ribosomal RNA [K01981]
  128004590: 5S ribosomal RNA [K01981]
  128004591: 5S ribosomal RNA [K01981]
  128004592: 5S ribosomal RNA [K01981]
  128004593: 5S ribosomal RNA [K01981]
  128004594: 5S ribosomal RNA [K01981]
  128004595: 5S ribosomal RNA [K01981]
  128004596: 5S ribosomal RNA [K01981]
  128004597: 5S ribosomal RNA [K01981]
  128004598: 5S ribosomal RNA [K01981]
  128004599: 5S ribosomal RNA [K01981]
  128004600: 5S ribosomal RNA [K01981]
  128004601: 5S ribosomal RNA [K01981]
  128004602: 5S ribosomal RNA [K01981]
  128004603: 5S ribosomal RNA [K01981]
  128004604: 5S ribosomal RNA [K01981]
  128004605: 5S ribosomal RNA [K01981]
  128004606: 5S ribosomal RNA [K01981]
  128004607: 5S ribosomal RNA [K01981]
  128004608: 5S ribosomal RNA [K01981]
  128004609: 5S ribosomal RNA [K01981]
  128004611: 5S ribosomal RNA [K01981]
  128004612: 5S ribosomal RNA [K01981]
  128004613: 5S ribosomal RNA [K01981]
  128004614: 5S ribosomal RNA [K01981]
  128004615: 5S ribosomal RNA [K01981]
  128004616: 5S ribosomal RNA [K01981]
  128004617: 5S ribosomal RNA [K01981]
  128004618: 5S ribosomal RNA [K01981]
  128004619: 5S ribosomal RNA [K01981]
  128004620: 5S ribosomal RNA [K01981]
  128004621: 5S ribosomal RNA [K01981]
  128004622: 5S ribosomal RNA [K01981]
  128004623: 5S ribosomal RNA [K01981]
  128004624: 5S ribosomal RNA [K01981]
  128004625: 5S ribosomal RNA [K01981]
  128004626: 5S ribosomal RNA [K01981]
  128004627: 5S ribosomal RNA [K01981]
  128004628: 5S ribosomal RNA [K01981]
  128004629: 5S ribosomal RNA [K01981]
  128004630: 5S ribosomal RNA [K01981]
  128004631: 5S ribosomal RNA [K01981]
  128004632: 5S ribosomal RNA [K01981]
  128004633: 5S ribosomal RNA [K01981]
  128004634: 5S ribosomal RNA [K01981]
  128004635: 5S ribosomal RNA [K01981]
  128004637: 5S ribosomal RNA [K01981]
  128004638: 5S ribosomal RNA [K01981]
  128004639: 5S ribosomal RNA [K01981]
  128004640: 5S ribosomal RNA [K01981]
  128004641: 5S ribosomal RNA [K01981]
  128004642: 5S ribosomal RNA [K01981]
  128004643: 5S ribosomal RNA [K01981]
  128004644: 5S ribosomal RNA [K01981]
  128004645: 5S ribosomal RNA [K01981]
  128004646: 5S ribosomal RNA [K01981]
  128004647: 5S ribosomal RNA [K01981]
  128004648: 5S ribosomal RNA [K01981]
  128004649: 5S ribosomal RNA [K01981]
  128004650: 5S ribosomal RNA [K01981]
  128004651: 5S ribosomal RNA [K01981]
  128004653: 5S ribosomal RNA [K01981]
  128004654: 5S ribosomal RNA [K01981]
  128004655: 5S ribosomal RNA [K01981]
  128004656: 5S ribosomal RNA [K01981]
  128004657: 5S ribosomal RNA [K01981]
  128004658: 5S ribosomal RNA [K01981]
  128004659: 5S ribosomal RNA [K01981]
  128004660: 5S ribosomal RNA [K01981]
  128004661: 5S ribosomal RNA [K01981]
  128004662: 5S ribosomal RNA [K01981]
  128004663: 5S ribosomal RNA [K01981]
  128004664: 5S ribosomal RNA [K01981]
  128004665: 5S ribosomal RNA [K01981]
  128004666: 5S ribosomal RNA [K01981]
  128004667: 5S ribosomal RNA [K01981]
  128004669: 5S ribosomal RNA [K01981]
  128004670: 5S ribosomal RNA [K01981]
  128004671: 5S ribosomal RNA [K01981]
  128004672: 5S ribosomal RNA [K01981]
  128004673: 5S ribosomal RNA [K01981]
  128004674: 5S ribosomal RNA [K01981]
  128004675: 5S ribosomal RNA [K01981]
  128004676: 5S ribosomal RNA [K01981]
  128004677: 5S ribosomal RNA [K01981]
  128004678: 5S ribosomal RNA [K01981]
  128004679: 5S ribosomal RNA [K01981]
  128004680: 5S ribosomal RNA [K01981]
  128004681: 5S ribosomal RNA [K01981]
  128004682: 5S ribosomal RNA [K01981]
  128004683: 5S ribosomal RNA [K01981]
  128004685: 5S ribosomal RNA [K01981]
  128004686: 5S ribosomal RNA [K01981]
  128004687: 5S ribosomal RNA [K01981]
  128004688: 5S ribosomal RNA [K01981]
  128004689: 5S ribosomal RNA [K01981]
  128004690: 5S ribosomal RNA [K01981]
  128004691: 5S ribosomal RNA [K01981]
  128004692: 5S ribosomal RNA [K01981]
  128004693: 5S ribosomal RNA [K01981]
  128004694: 5S ribosomal RNA [K01981]
  128004695: 5S ribosomal RNA [K01981]
  128004696: 5S ribosomal RNA [K01981]
  128004697: 5S ribosomal RNA [K01981]
  128004698: 5S ribosomal RNA [K01981]
  128004699: 5S ribosomal RNA [K01981]
  128004701: 5S ribosomal RNA [K01981]
  128004702: 5S ribosomal RNA [K01981]
  128004703: 5S ribosomal RNA [K01981]
  128004704: 5S ribosomal RNA [K01981]
  128004705: 5S ribosomal RNA [K01981]
  128004706: 5S ribosomal RNA [K01981]
  128004707: 5S ribosomal RNA [K01981]
  128004708: 5S ribosomal RNA [K01981]
  128004709: 5S ribosomal RNA [K01981]
  128004710: 5S ribosomal RNA [K01981]
  128004711: 5S ribosomal RNA [K01981]
  128004712: 5S ribosomal RNA [K01981]
  128004713: 5S ribosomal RNA [K01981]
  128004714: 5S ribosomal RNA [K01981]
  128004715: 5S ribosomal RNA [K01981]
  128004717: 5S ribosomal RNA [K01981]
  128004718: 5S ribosomal RNA [K01981]
  128004719: 5S ribosomal RNA [K01981]
  128004720: 5S ribosomal RNA [K01981]
  128004721: 5S ribosomal RNA [K01981]
  128004722: 5S ribosomal RNA [K01981]
  128004723: 5S ribosomal RNA [K01981]
  128004724: 5S ribosomal RNA [K01981]
  128004725: 5S ribosomal RNA [K01981]
  128004726: 5S ribosomal RNA [K01981]
  128004727: 5S ribosomal RNA [K01981]
  128004728: 5S ribosomal RNA [K01981]
  128004729: 5S ribosomal RNA [K01981]
  128004730: 5S ribosomal RNA [K01981]
  128004731: 5S ribosomal RNA [K01981]
  128004733: 5S ribosomal RNA [K01981]
  128004734: 5S ribosomal RNA [K01981]
  128004735: 5S ribosomal RNA [K01981]
  128004736: 5S ribosomal RNA [K01981]
  128004737: 5S ribosomal RNA [K01981]
  128004738: 5S ribosomal RNA [K01981]
  128004739: 5S ribosomal RNA [K01981]
  128004740: 5S ribosomal RNA [K01981]
  128004741: 5S ribosomal RNA [K01981]
  128004742: 5S ribosomal RNA [K01981]
  128004743: 5S ribosomal RNA [K01981]
  128004744: 5S ribosomal RNA [K01981]
  128004745: 5S ribosomal RNA [K01981]
  128004746: 5S ribosomal RNA [K01981]
  128004747: 5S ribosomal RNA [K01981]
  128004749: 5S ribosomal RNA [K01981]
  128004750: 5S ribosomal RNA [K01981]
  128004751: 5S ribosomal RNA [K01981]
  128004752: 5S ribosomal RNA [K01981]
  128004753: 5S ribosomal RNA [K01981]
  128004754: 5S ribosomal RNA [K01981]
  128004755: 5S ribosomal RNA [K01981]
  128004756: 5S ribosomal RNA [K01981]
  128004757: 5S ribosomal RNA [K01981]
  128004758: 5S ribosomal RNA [K01981]
  128004759: 5S ribosomal RNA [K01981]
  128004760: 5S ribosomal RNA [K01981]
  128004761: 5S ribosomal RNA [K01981]
  128004762: 5S ribosomal RNA [K01981]
  128004763: 5S ribosomal RNA [K01981]
  128004765: 5S ribosomal RNA [K01981]
  128004766: 5S ribosomal RNA [K01981]
  128004767: 5S ribosomal RNA [K01981]
  128004768: 5S ribosomal RNA [K01981]
  128004769: 5S ribosomal RNA [K01981]
  128004770: 5S ribosomal RNA [K01981]
  128004771: 5S ribosomal RNA [K01981]
  128004772: 5S ribosomal RNA [K01981]
  128004773: 5S ribosomal RNA [K01981]
  128004774: 5S ribosomal RNA [K01981]
  128004775: 5S ribosomal RNA [K01981]
  128004776: 5S ribosomal RNA [K01981]
  128004777: 5S ribosomal RNA [K01981]
  128004778: 5S ribosomal RNA [K01981]
  128004779: 5S ribosomal RNA [K01981]
  128004780: 5S ribosomal RNA [K01981]
  128004781: 5S ribosomal RNA [K01981]
  128004782: 5S ribosomal RNA [K01981]
  128004783: 5S ribosomal RNA [K01981]
  128004784: 5S ribosomal RNA [K01981]
  128004785: 5S ribosomal RNA [K01981]
  128004786: 5S ribosomal RNA [K01981]
  128004787: 5S ribosomal RNA [K01981]
  128004788: 5S ribosomal RNA [K01981]
  128004789: 5S ribosomal RNA [K01981]
  128004791: 5S ribosomal RNA [K01981]
  128004792: 5S ribosomal RNA [K01981]
  128004793: 5S ribosomal RNA [K01981]
  128004794: 5S ribosomal RNA [K01981]
  128004795: 5S ribosomal RNA [K01981]
  128004796: 5S ribosomal RNA [K01981]
  128004797: 5S ribosomal RNA [K01981]
  128004798: 5S ribosomal RNA [K01981]
  128004799: 5S ribosomal RNA [K01981]
  128004800: 5S ribosomal RNA [K01981]
  128004801: 5S ribosomal RNA [K01981]
  128004802: 5S ribosomal RNA [K01981]
  128004803: 5S ribosomal RNA [K01981]
  128004804: 5S ribosomal RNA [K01981]
  128004805: 5S ribosomal RNA [K01981]
  128004807: 5S ribosomal RNA [K01981]
  128004808: 5S ribosomal RNA [K01981]
  128004809: 5S ribosomal RNA [K01981]
  128004810: 5S ribosomal RNA [K01981]
  128004811: 5S ribosomal RNA [K01981]
  128004812: 5S ribosomal RNA [K01981]
  128004813: 5S ribosomal RNA [K01981]
  128004814: 5S ribosomal RNA [K01981]
  128004815: 5S ribosomal RNA [K01981]
  128004816: 5S ribosomal RNA [K01981]
  128004817: 5S ribosomal RNA [K01981]
  128004818: 5S ribosomal RNA [K01981]
  128004819: 5S ribosomal RNA [K01981]
  128004820: 5S ribosomal RNA [K01981]
  128004821: 5S ribosomal RNA [K01981]
  128004822: 5S ribosomal RNA [K01981]
  128004823: 5S ribosomal RNA [K01981]
  128004824: 5S ribosomal RNA [K01981]
  128004825: 5S ribosomal RNA [K01981]
  128004826: 5S ribosomal RNA [K01981]
  128004827: 5S ribosomal RNA [K01981]
  128004828: 5S ribosomal RNA [K01981]
  128004829: 5S ribosomal RNA [K01981]
  128004830: 5S ribosomal RNA [K01981]
  128004831: 5S ribosomal RNA [K01981]
  128004832: 5S ribosomal RNA [K01981]
  128004833: 5S ribosomal RNA [K01981]
  128004834: 5S ribosomal RNA [K01981]
  128004835: 5S ribosomal RNA [K01981]
  128004836: 5S ribosomal RNA [K01981]
  128004837: 5S ribosomal RNA [K01981]
  128004838: 5S ribosomal RNA [K01981]
  128004839: 5S ribosomal RNA [K01981]
  128004840: 5S ribosomal RNA [K01981]
  128004841: 5S ribosomal RNA [K01981]
  128004842: 5S ribosomal RNA [K01981]
  128004843: 5S ribosomal RNA [K01981]
  128004844: 5S ribosomal RNA [K01981]
  128004845: 5S ribosomal RNA [K01981]
  128004846: 5S ribosomal RNA [K01981]
  128004847: 5S ribosomal RNA [K01981]
  128004848: 5S ribosomal RNA [K01981]
  128004849: 5S ribosomal RNA [K01981]
  128004850: 5S ribosomal RNA [K01981]
  128004851: 5S ribosomal RNA [K01981]
  128004852: 5S ribosomal RNA [K01981]
  128004853: 5S ribosomal RNA [K01981]
  128004854: 5S ribosomal RNA [K01981]
  128004855: 5S ribosomal RNA [K01981]
  128004856: 5S ribosomal RNA [K01981]
  128004857: 5S ribosomal RNA [K01981]
  128004858: 5S ribosomal RNA [K01981]
  128004859: 5S ribosomal RNA [K01981]
  128004860: 5S ribosomal RNA [K01981]
  128004861: 5S ribosomal RNA [K01981]
  128004862: 5S ribosomal RNA [K01981]
  128004863: 5S ribosomal RNA [K01981]
  128004864: 5S ribosomal RNA [K01981]
  128004865: 5S ribosomal RNA [K01981]
  128004866: 5S ribosomal RNA [K01981]
  128004867: 5S ribosomal RNA [K01981]
  128004868: 5S ribosomal RNA [K01981]
  128004869: 5S ribosomal RNA [K01981]
  128004870: 5S ribosomal RNA [K01981]
  128004871: 5S ribosomal RNA [K01981]
  128004873: 5S ribosomal RNA [K01981]
  128004874: 5S ribosomal RNA [K01981]
  128004875: 5S ribosomal RNA [K01981]
  128004876: 5S ribosomal RNA [K01981]
  128004877: 5S ribosomal RNA [K01981]
  128004878: 5S ribosomal RNA [K01981]
  128004879: 5S ribosomal RNA [K01981]
  128004880: 5S ribosomal RNA [K01981]
  128004881: 5S ribosomal RNA [K01981]
  128004882: 5S ribosomal RNA [K01981]
  128004883: 5S ribosomal RNA [K01981]
  128004884: 5S ribosomal RNA [K01981]
  128004885: 5S ribosomal RNA [K01981]
  128004886: 5S ribosomal RNA [K01981]
  128004887: 5S ribosomal RNA [K01981]
  128004888: 5S ribosomal RNA [K01981]
  128004889: 5S ribosomal RNA [K01981]
  128004890: 5S ribosomal RNA [K01981]
  128004891: 5S ribosomal RNA [K01981]
  128004892: 5S ribosomal RNA [K01981]
  128004893: 5S ribosomal RNA [K01981]
  128004894: 5S ribosomal RNA [K01981]
  128004895: 5S ribosomal RNA [K01981]
  128004896: 5S ribosomal RNA [K01981]
  128004897: 5S ribosomal RNA [K01981]
  128004899: 5S ribosomal RNA [K01981]
  128004900: 5S ribosomal RNA [K01981]
  128004901: 5S ribosomal RNA [K01981]
  128004902: 5S ribosomal RNA [K01981]
  128004903: 5S ribosomal RNA [K01981]
  128004904: 5S ribosomal RNA [K01981]
  128004905: 5S ribosomal RNA [K01981]
  128004906: 5S ribosomal RNA [K01981]
  128004907: 5S ribosomal RNA [K01981]
  128004908: 5S ribosomal RNA [K01981]
